N-acetylneuraminate metabolism in Nonomuraea solani

Class: Amino-sugar metabolism. Proteins placed by automatic annotation (unreviewed entries).

Member: N-acylneuraminate cytidylyltransferase (EC 2.7.7.43). Genes: SAMN05444920_12583 (A0A1H6EZK2)
  an N-acylneuraminate + CTP = a CMP-N-acyl-beta-neuraminate + diphosphate [RHEA:11344]
